DUMP biosynthesis in Thermococcus pacificus

Class: Pyrimidine metabolism. Proteins placed by automatic annotation (unreviewed entries).

Sub-pathway: dUMP from dCTP (dUTP route)
Step 1 of 2: dCTP deaminase (EC 3.5.4.13). Genes: dut (K7PBY4)
  dCTP + H2O + H(+) = dUTP + NH4(+) [RHEA:22680]

Not placed at a step:
Other members. Genes: dcd (A3L08_04840, A0A218P7D9)
